A KEGG organism pathway
Organism: Paenibacillus larvae (Prokaryotes > Bacteria > Bacilli > Paenibacillus)
The steps and any description are KEGG's general ones. This genome's genes are matched to them by orthology.

## Reaction sequence 1
(1) L-Glutamate => N-Acetyl-L-glutamate. Acetyl-CoA + L-Glutamate <=> CoA + N-Acetyl-L-glutamate (R00259, EC 2.3.1.1). Catalysed by amino-acid N-acetyltransferase: ERIC2_c25680; glutamate N-acetyltransferase / amino-acid N-acetyltransferase: argJ (ERIC2_c01230).
(2) N-Acetyl-L-glutamate => N-Acetyl-L-glutamate 5-phosphate. ATP + N-Acetyl-L-glutamate <=> ADP + N-Acetyl-L-glutamate 5-phosphate (R02649, EC 2.7.2.8). Catalysed by acetylglutamate kinase: argB (ERIC2_c01240).
(3) N-Acetyl-L-glutamate 5-phosphate => N-Acetyl-L-glutamate 5-semialdehyde. N-Acetyl-L-glutamate 5-semialdehyde + Orthophosphate + NADP+ <=> N-Acetyl-L-glutamate 5-phosphate + NADPH + H+ (R03443, EC 1.2.1.38). Catalysed by N-acetyl-gamma-glutamyl-phosphate reductase: argC (ERIC2_c01220).
(4) N-Acetyl-L-glutamate 5-semialdehyde => N-Acetylornithine. N-Acetylornithine + 2-Oxoglutarate <=> N-Acetyl-L-glutamate 5-semialdehyde + L-Glutamate (R02283, EC 2.6.1.11). Catalysed by acetylornithine/N-succinyldiaminopimelate aminotransferase: argD1 (ERIC2_c01250).
(5) N-Acetylornithine <=> L-Ornithine. N-Acetylornithine + L-Glutamate <=> L-Ornithine + N-Acetyl-L-glutamate (R02282, EC 2.3.1.35). Catalysed by glutamate N-acetyltransferase / amino-acid N-acetyltransferase: argJ.

## Reaction sequence 2
(1) Carbamoyl phosphate + L-Ornithine => L-Citrulline. Carbamoyl phosphate + L-Ornithine <=> Orthophosphate + L-Citrulline (R01398, EC 2.1.3.3). Catalysed by ornithine carbamoyltransferase: argF (ERIC2_c01260), arcB (ERIC2_c14840).
(2) L-Citrulline + L-Aspartate => N-(L-Arginino)succinate. ATP + L-Citrulline + L-Aspartate <=> AMP + Diphosphate + N-(L-Arginino)succinate (R01954, EC 6.3.4.5). Catalysed by argininosuccinate synthase: argG (ERIC2_c01270).
(3) N-(L-Arginino)succinate => L-Arginine + Fumarate. N-(L-Arginino)succinate <=> Fumarate + L-Arginine (R01086, EC 4.3.2.1). Catalysed by argininosuccinate lyase: argH (ERIC2_c01280).

## Reaction sequence 3 (genes listed for only part of it)
(1) Ammonia => L-Glutamine. ATP + L-Glutamate + Ammonia <=> ADP + Orthophosphate + L-Glutamine (R00253, EC 6.3.1.2). Catalysed by glutamine synthetase: glnA1 (ERIC2_c26100), glnA2 (ERIC2_c35080).
(2) L-Glutamine => Carbamoyl phosphate. 2 ATP + L-Glutamine + HCO3- + H2O <=> 2 ADP + Orthophosphate + L-Glutamate + Carbamoyl phosphate (R00575, EC 6.3.5.5). Catalysed by carbamoyl-phosphate synthase large subunit: pyrAB (ERIC2_c24390); carbamoyl-phosphate synthase small subunit: carA (ERIC2_c24400).
(3) Carbamoyl phosphate => L-Citrulline. Reaction R01398 (argF, arcB), as in step 1 of reaction sequence 2.
(4) L-Citrulline => N-(L-Arginino)succinate. Reaction R01954 (argG), as in step 2 of reaction sequence 2.
(5) N-(L-Arginino)succinate => L-Arginine. Reaction R01086 (argH), as in step 3 of reaction sequence 2.
(6) L-Arginine => CO2 + Ammonia. Reaction R13308. No gene is listed for this step.

## Further reactions
- L-Glutamate <=> Ammonia. L-Glutamate + NAD+ + H2O <=> 2-Oxoglutarate + Ammonia + NADH + H+ (R00243, EC 1.4.1.2). Catalysed by glutamate dehydrogenase: rocG1 (ERIC2_c13280), rocG2 (ERIC2_c22430).
- Ammonia <=> Carbamoyl phosphate. ATP + Ammonia + HCO3- <=> ADP + Carbamoyl phosphate + H2O (R00150, EC 2.7.2.2). Catalysed by carbamate kinase: arcC (ERIC2_c14860).
- L-Arginine <=> L-Citrulline. L-Arginine + H2O <=> L-Citrulline + Ammonia (R00552, EC 3.5.3.6). Catalysed by arginine deiminase: arcA (ERIC2_c14830).
- L-Arginine <=> L-Citrulline. 2 L-Arginine + 3 Reduced flavodoxin + 4 Oxygen <=> 2 L-Citrulline + 2 Nitric oxide + 3 Oxidized flavodoxin + 4 H2O (R11711, EC 1.14.14.47). Catalysed by nitric-oxide synthase, bacterial: nos (ERIC2_c17570).
- L-Glutamine => Ammonia. L-Glutamine + H2O <=> L-Glutamate + Ammonia (R00256, EC 3.5.1.2, 6.3.5.5). Catalysed by glutaminase: glsA (ERIC2_c17930); carbamoyl-phosphate synthase large subunit: pyrAB; carbamoyl-phosphate synthase small subunit: carA; phosphoribosylformylglycinamidine synthase subunit PurQ / glutaminase: purQ (ERIC2_c08250).

Name of this pathway: Arginine biosynthesis - Paenibacillus larvae
KEGG pathway plv00220
Class: Metabolism > Amino acid metabolism

## Modules complete in this genome
- Ornithine biosynthesis, glutamate => ornithine (M00028)
- Arginine biosynthesis, ornithine => arginine (M00844)
